Exchange and demand reactions in Bradyrhizobium erythrophlei GAS242
Subsystem of EMBL GEMs Bradyrhizobium erythrophlei GAS242, a genome-scale metabolic model of Bradyrhizobium erythrophlei GAS242. It holds 204 reactions.

Boundary reactions, extracellular space, both ways: D-Glucose; H2O; H+; 3,4-Dihydroxybenzoate; 3,4-Dihydroxy-trans-cinnamate; L-Leucine; 3 Hydroxyphenylacetic acid; 3-Methylbutanoic acid; 4-Aminobenzoate; 4-Hydroxybenzoate; L-Alanine; Chloride; Dextrin; L-Arabinose; Acetaldehyde; Acetate; Choline; Phosphate; Adenosine; Inosine; Ammonium; Acetamide; Agmatine; 2-Oxoglutarate; L-Malate; D-Alanine; L-Glutamine; Glycine; L-Threonine; L-Arginine; AMP; Cys-Gly; Maltose; D Arabinose; Fe3+; L-Lysine; Ornithine; L-Aspartate; Arsenite; Arsenate; Potassium; L-Proline; Methanol; Butanesulfonate; Butanesulfonate; Butyrate (n-C4:0); Benzoate; Calcium; Cellulose (n=4 repeating units); Choline sulfate; Citrate; Magnesium; Mn2+; Co2+; Zinc; Succinate; Formate; Oxalate; CMP; CO2; Coniferol; L-Carnitine; Cytosine; Cu2+; Cu+; Cyanate; O2; L-Glutamate; Cytidine; Diacetyl; Deoxyadenosine; DAMP; Decanoate (n-C10:0); DCMP; Deoxycytidine; 2-Dehydro-3-deoxy-D-gluconate; DGMP; Deoxyguanosine; D-Lactate; Deoxyribose; DTMP; Deoxyuridine; Celluose (n=500 repeating units, beta-1,4 glc); D-Galacturonate; Ethanesulfonate; Ethanesulfonate; Ethanol; H2; Fe2+; Enterochelin; Folate; D-Fructose; Fumarate; Sn-Glycero-3-phosphocholine; Sn-Glycero-3-phospho-1-inositol; Glycerophosphoserine; D-Galactose; D Galactarate; D-Galactarate; Reduced glutathione; D-Gluconate; D-Glucarate; D-Glucuronate; Beta-1,3/1,4-glucan (Barley, n=1500, Glc beta1->3,4 Glc); Beta-1,3/1,4-glucan (Barley, n=6, Glc beta1->3,4 Glc); Beta-1,3/1,4-glucan (Barley, n=4, Glc beta1->3,4 Glc); Glycerol 3-phosphate; Glycine betaine; Glycerol 2-phosphate; Glycolate; Glycerol; 4-Amino-4-deoxy-L-arabinose modified core oligosaccharide lipid A (G. metallireducens, variant 1); 4-Amino-4-deoxy-L-arabinose modified core oligosaccharide lipid A (G. metallireducens, variant 2); GMP; Guanosine; Oxidized glutathione; Hydrogen peroxide; Guanine; Hydrogen sulfide; 3-hydroxycinnamic acid; Hexanesulfonate; L-Histidine; 4-Hydroxyphenylacetate; 3-(3-hydroxy-phenyl)propionate; Hypoxanthine; Taurine; Isobutyrate; L-Isoleucine; IMP; Myo-Inositol; Isethionic acid; Isethionate; KDO(2)-lipid IV(A); KDO(2)-lipid (A); L-Lactate; Laminaribiose; Laminarin (n=30 repeat units, beta -1,3 glc); D-Malate; Maltoheptaose; Two linked disacharide pentapeptide murein units (uncrosslinked, middle of chain); Two disacharide linked murein units, pentapeptide crosslinked tetrapeptide (A2pm->D-ala) (middle of chain); Three disacharide linked murein units (pentapeptide crosslinked tetrapeptide (A2pm->D-ala) tetrapeptide corsslinked tetrapeptide (A2pm->D-ala)) (middle of chain); Two disacharide linked murein units, tetrapeptide corsslinked tetrapeptide (A2pm->D-ala) (middle of chain); Three disacharide linked murein units (tetrapeptide crosslinked tetrapeptide (A2pm->D-ala) & tetrapeptide corsslinked tetrapeptide (A2pm->D-ala)) (middle of chain); Two linked disacharide pentapeptide and tetrapeptide murein units (uncrosslinked, middle of chain); Two linked disacharide tetrapeptide murein units (uncrosslinked, middle of chain); Two linked disacharide tetrapeptide and tripeptide murein units (uncrosslinked, middle of chain); Two linked disacharide pentapeptide and tripeptide murein units (uncrosslinked, middle of chain); L-Methionine; Molybdate.
Boundary reactions, extracellular space, both ways: Methanesulfonate; M-Xylene; Nitrous oxide; NMN; Nitrite; UMP; N Ribosylnicotinamide C11H15N2O5; Nitrate; Nitric oxide; Uridine; Oxaloacetate; Octanoate (n-C8:0); Orotate; Phenylacetic acid; Phthiocerol dimycocerosate A (Mtb); (R)-Pantothenate; Propionate (n-C3:0); Phenylpropanoate; L-Prolinylglycine; Putrescine; Pyruvate; Sulfate; L-Valine; Ribitol; Spermidine; D-Ribose; Salmochelin-S4; D-Sorbitol; Shikimate; Sulfite; Sulfur; Sucrose; Sulfoacetate; Sulfoacetate; Trans 4 Hydroxycinnamate; D-tartrate; L-tartrate; Thymidine; Trimethylamine; Trimethylamine N-oxide; Toluene; Trehalose; Thiosulfate; Xanthosine 5'-phosphate; Xanthosine.
Boundary reactions, cytosol, leaves the system: 2-Octaprenyl-6-hydroxyphenol; P-Cresol; 4-Hydroxy-benzyl alcohol; 5'-deoxyribose; Aminoacetaldehyde; Bis-molybdopterin guanine dinucleotide; Heme O; Lipoate (protein bound); Siroheme.